DNA replication - Macadamia integrifolia (macadamia nut)
KEGG pathway ming03030
Organism: Macadamia integrifolia (macadamia nut) (Eukaryotes > Plants > Eudicots > Protea family)
Derived from the reference map by orthology, which does not show that the pathway is active here.
Class: Genetic Information Processing > Replication and repair

A complex network of interacting proteins and enzymes is required for DNA replication. Generally, DNA replication follows a multistep enzymatic pathway. At the DNA replication fork, a DNA helicase (DnaB or MCM complex) precedes the DNA synthetic machinery and unwinds the duplex parental DNA in cooperation with the SSB or RPA. On the leading strand, replication occurs continuously in a 5 to 3 direction, whereas on the lagging strand, DNA replication occurs discontinuously by synthesis and joining of short Okazaki fragments. In prokaryotes, the leading strand replication apparatus consists of a DNA polymerase (pol III core), a sliding clamp (beta), and a clamp loader (gamma delta complex). The DNA primase (DnaG) is needed to form RNA primers. Normally, during replication of the lagging-strand DNA template, an RNA primer is removed either by an RNase H or by the 5 to 3 exonuclease activity of DNA pol I, and the DNA ligase joins the Okazaki fragments. In eukaryotes, three DNA polymerases (alpha, delta, and epsilon) have been identified. DNA primase forms a permanent complex with DNA polymerase alpha. PCNA and RFC function as a clamp and a clamp loader. FEN 1 and RNase H1 remove the RNA from the Okazaki fragments and DNA ligase I joins the DNA.

## Genes
- 122070415: single-stranded DNA-binding protein, mitochondrial-like [K03111]
- 122078644: single-stranded DNA-binding protein, mitochondrial [K03111]
- 122078709: uncharacterized protein LOC122078709 isoform X1 [K03111]
- 122084916: DNA polymerase I A, chloroplastic/mitochondrial-like [K02335; EC 2.7.7.7]
- 122091864: DNA polymerase I A, chloroplastic/mitochondrial-like [K02335; EC 2.7.7.7]
- 122065881: replication protein
- 122076780: replication protein
- 122077086: replication protein
- 122082537: replication protein
- 122085596: proliferating cell nuclear antigen [K04802]
- 122068119: DNA replication ATP-dependent helicase/nuclease JHS1 isoform X1 [K10742; EC 5.6.2.3, 3.1.-.-]
- 122087906: flap endonuclease 1 [K04799; EC 3.1.-.-]
- 122082326: DNA ligase 1 isoform X1 [K10747; EC 6.5.1.1, 6.5.1.6, 6.5.1.7]
- 122082305: DNA polymerase alpha catalytic subunit [K02320; EC 2.7.7.7]
- 122082767: DNA polymerase alpha subunit [K02321]
- 122063152: DNA primase small subunit [K02684; EC 2.7.7.102]
- 122082352: probable DNA primase large subunit [K02685]
- 122063796: LOW QUALITY PROTEIN: DNA polymerase delta catalytic subunit [K02327; EC 2.7.7.7]
- 122060960: DNA polymerase delta small subunit [K02328]
- 122058582: uncharacterized protein LOC122058582 isoform X1 [K03504]
- 122083814: uncharacterized protein LOC122083814 [K03505]
- 122077750: DNA polymerase epsilon catalytic subunit A-like isoform X1 [K02324; EC 2.7.7.7]
- 122080190: DNA polymerase epsilon subunit [K02325; EC 2.7.7.7]
- 122076002: DNA polymerase epsilon subunit 3-like [K02326; EC 2.7.7.7]
- 122086000: DNA polymerase epsilon subunit 3-like [K02326; EC 2.7.7.7]
- 122080377: DNA replication licensing factor MCM2 [K02540; EC 5.6.2.3]
- 122060099: DNA replication licensing factor MCM3 homolog 3 [K02541; EC 5.6.2.3]
- 122083197: DNA replication licensing factor MCM4 [K02212; EC 5.6.2.3]
- 122083086: DNA replication licensing factor MCM5 [K02209; EC 5.6.2.3]
- 122082615: DNA replication licensing factor MCM6 [K02542; EC 5.6.2.3]
- 122092101: DNA replication licensing factor MCM7 [K02210; EC 5.6.2.3]
- 122072131: replication protein [K10739]
- 122086480: replication protein [K10740]
- 122063649: replication factor [K10754]
